Sopen06g021670 targets
Solanum pennellii, PlantRegMap

Method: promoter scan with the factor's binding motif, no further support

Genes with the motif in their promoter (424):
Sopen00g003240, Sopen00g004740, Sopen01g001160, Sopen01g003840, Sopen01g008320, Sopen01g010130, Sopen01g010380, Sopen01g011390, Sopen01g012140, Sopen01g012930, Sopen01g013520, Sopen01g015450, Sopen01g018890, Sopen01g020010, Sopen01g020700, Sopen01g022390, Sopen01g022490, Sopen01g023760, Sopen01g024430, Sopen01g025100, Sopen01g025730, Sopen01g026130, Sopen01g026210, Sopen01g029250, Sopen01g029700,
Sopen01g029720, Sopen01g030210, Sopen01g031680, Sopen01g032220, Sopen01g033700, Sopen01g036000, Sopen01g037070, Sopen01g037660, Sopen01g038840, Sopen01g041130, Sopen01g042480, Sopen01g043930, Sopen01g044970, Sopen01g045410, Sopen01g046180, Sopen01g046340, Sopen01g046350, Sopen01g047960, Sopen01g048750, Sopen01g048760, Sopen01g049400, Sopen01g050310, Sopen01g050860, Sopen01g052590, Sopen01g052940,
Sopen02g001800, Sopen02g002280, Sopen02g008810, Sopen02g010750, Sopen02g011110, Sopen02g012650, Sopen02g014800, Sopen02g015590, Sopen02g016060, Sopen02g019650, Sopen02g020160, Sopen02g020540, Sopen02g020740, Sopen02g020850, Sopen02g021160, Sopen02g021500, Sopen02g022350, Sopen02g022490, Sopen02g023070, Sopen02g023270, Sopen02g023860, Sopen02g023950, Sopen02g024170, Sopen02g024390, Sopen02g024880,
Sopen02g025200, Sopen02g025240, Sopen02g025750, Sopen02g027250, Sopen02g028040, Sopen02g029280, Sopen02g031100, Sopen02g032560, Sopen02g033330, Sopen02g034030, Sopen02g034210, Sopen02g035000, Sopen02g035380, Sopen02g036440, Sopen02g037300, Sopen02g038180, Sopen02g039050, Sopen03g001340, Sopen03g003810, Sopen03g004970, Sopen03g005890, Sopen03g005910, Sopen03g006900, Sopen03g008300, Sopen03g010770,
Sopen03g012780, Sopen03g015030, Sopen03g017240, Sopen03g018010, Sopen03g020530, Sopen03g021980, Sopen03g022860, Sopen03g023940, Sopen03g024280, Sopen03g024650, Sopen03g024990, Sopen03g025690, Sopen03g026040, Sopen03g026190, Sopen03g027390, Sopen03g027820, Sopen03g028540, Sopen03g028720, Sopen03g029180, Sopen03g030880, Sopen03g032840, Sopen03g034060, Sopen03g034840, Sopen03g035930, Sopen03g036900,
Sopen03g040230, Sopen04g002020, Sopen04g002570, Sopen04g004720, Sopen04g005440, Sopen04g008280, Sopen04g008390, Sopen04g008440, Sopen04g009680, Sopen04g010310, Sopen04g010880, Sopen04g012160, Sopen04g013380, Sopen04g014930, Sopen04g015190, Sopen04g017030, Sopen04g019750, Sopen04g019800, Sopen04g020910, Sopen04g022630, Sopen04g024470, Sopen04g025100, Sopen04g027470, Sopen04g029170, Sopen04g031290,
Sopen04g031350, Sopen04g031380, Sopen04g032500, Sopen04g033170, Sopen04g033450, Sopen04g034070, Sopen04g035540, Sopen04g036520, Sopen05g001820, Sopen05g009370, Sopen05g009600, Sopen05g010970, Sopen05g014640, Sopen05g015830, Sopen05g017080, Sopen05g018510, Sopen05g019120, Sopen05g019280, Sopen05g019380, Sopen05g021590, Sopen05g021640, Sopen05g023030, Sopen05g023630, Sopen05g023780, Sopen05g027750,
Sopen05g027800, Sopen05g029170, Sopen05g029860, Sopen05g029880, Sopen05g033170, Sopen05g033470, Sopen06g004160, Sopen06g006030, Sopen06g006550, Sopen06g006760, Sopen06g006840, Sopen06g008550, Sopen06g011480, Sopen06g013000, Sopen06g014800, Sopen06g014960, Sopen06g015090, Sopen06g015460, Sopen06g016010, Sopen06g016420, Sopen06g017990, Sopen06g018720, Sopen06g019830, Sopen06g021710, Sopen06g022030,
Sopen06g022380, Sopen06g022810, Sopen06g024160, Sopen06g024430, Sopen06g024480, Sopen06g025960, Sopen06g029510, Sopen06g029830, Sopen06g033130, Sopen06g034390, Sopen07g001860, Sopen07g002770, Sopen07g003080, Sopen07g003560, Sopen07g005380, Sopen07g005700, Sopen07g007700, Sopen07g007960, Sopen07g008300, Sopen07g010110, Sopen07g010900, Sopen07g010950, Sopen07g010990, Sopen07g013440, Sopen07g015410,
Sopen07g015820, Sopen07g015880, Sopen07g017000, Sopen07g017990, Sopen07g018280, Sopen07g021120, Sopen07g021290, Sopen07g021720, Sopen07g023200, Sopen07g023400, Sopen07g023690, Sopen07g025460, Sopen07g026130, Sopen07g026170, Sopen07g027150, Sopen07g028420, Sopen07g029090, Sopen07g029220, Sopen07g029520, Sopen07g029550, Sopen07g033730, Sopen07g033800, Sopen07g034430, Sopen07g034790, Sopen08g001140,
Sopen08g001330, Sopen08g002730, Sopen08g003350, Sopen08g004170, Sopen08g004770, Sopen08g004810, Sopen08g004970, Sopen08g005200, Sopen08g006310, Sopen08g006610, Sopen08g006620, Sopen08g007590, Sopen08g010330, Sopen08g011350, Sopen08g011670, Sopen08g011750, Sopen08g014310, Sopen08g016030, Sopen08g018370, Sopen08g018850, Sopen08g018870, Sopen08g019660, Sopen08g019970, Sopen08g020060, Sopen08g020610,
Sopen08g020730, Sopen08g021110, Sopen08g022130, Sopen08g022720, Sopen08g025220, Sopen08g025730, Sopen08g025740, Sopen08g025870, Sopen08g028820, Sopen08g030700, Sopen08g031570, Sopen09g002410, Sopen09g006020, Sopen09g006090, Sopen09g007150, Sopen09g007830, Sopen09g010590, Sopen09g011300, Sopen09g011500, Sopen09g014040, Sopen09g016800, Sopen09g018010, Sopen09g018740, Sopen09g019260, Sopen09g021280,
Sopen09g021460, Sopen09g023050, Sopen09g023210, Sopen09g023720, Sopen09g027240, Sopen09g027390, Sopen09g027650, Sopen09g027780, Sopen09g027980, Sopen09g028320, Sopen09g028360, Sopen09g028980, Sopen09g030150, Sopen09g031160, Sopen09g031580, Sopen09g033000, Sopen09g034020, Sopen09g034400, Sopen10g001680, Sopen10g002100, Sopen10g002290, Sopen10g006050, Sopen10g007170, Sopen10g007640, Sopen10g007650,
Sopen10g008170, Sopen10g008220, Sopen10g008460, Sopen10g011000, Sopen10g011960, Sopen10g012720, Sopen10g012880, Sopen10g013430, Sopen10g013710, Sopen10g014150, Sopen10g014420, Sopen10g015000, Sopen10g018540, Sopen10g022000, Sopen10g022100, Sopen10g024590, Sopen10g024690, Sopen10g027070, Sopen10g027110, Sopen10g027170, Sopen10g027420, Sopen10g027590, Sopen10g027740, Sopen10g028890, Sopen10g031260,
Sopen10g031360, Sopen10g031840, Sopen10g032200, Sopen10g032290, Sopen10g032730, Sopen10g033320, Sopen10g033330, Sopen11g001120, Sopen11g001130, Sopen11g006900, Sopen11g007680, Sopen11g007900, Sopen11g008120, Sopen11g008320, Sopen11g009190, Sopen11g011400, Sopen11g014170, Sopen11g014370, Sopen11g015560, Sopen11g015610, Sopen11g017930, Sopen11g018100, Sopen11g019130, Sopen11g020440, Sopen11g021950,
Sopen11g023580, Sopen11g024030, Sopen11g024820, Sopen11g025930, Sopen11g028150, Sopen11g029190, Sopen11g029240, Sopen11g030210, Sopen12g002240, Sopen12g002320, Sopen12g004140, Sopen12g004480, Sopen12g004610, Sopen12g005490, Sopen12g005970, Sopen12g007150, Sopen12g007260, Sopen12g007460, Sopen12g007490, Sopen12g007660, Sopen12g008270, Sopen12g008320, Sopen12g010370, Sopen12g011800, Sopen12g013140,
Sopen12g013350, Sopen12g014500, Sopen12g014750, Sopen12g015950, Sopen12g016240, Sopen12g017320, Sopen12g017470, Sopen12g018480, Sopen12g018490, Sopen12g020760, Sopen12g020780, Sopen12g021280, Sopen12g023580, Sopen12g023830, Sopen12g023880, Sopen12g023890, Sopen12g024410, Sopen12g025680, Sopen12g026380, Sopen12g026410, Sopen12g028760, Sopen12g030920, Sopen12g031060, Sopen12g032250
